AMP biosynthesis via salvage pathway in Actinacidiphila guanduensis

Class: Purine metabolism. Proteins placed by automatic annotation (unreviewed entries).

Sub-pathway: AMP from ADP
Step 1 of 1: adenylate kinase (EC 2.7.4.3). Genes: adk (SAMN05216259_109228, A0A1H0J3T3)
  AMP + ATP = 2 ADP [RHEA:12973]

Sub-pathway: AMP from adenine
Step 1 of 1: adenine phosphoribosyltransferase (EC 2.4.2.7). Genes: apt (SAMN05216259_1118, A0A1H0KYK6)
  AMP + diphosphate = 5-phospho-alpha-D-ribose 1-diphosphate + adenine [RHEA:16609]
